CTP biosynthesis via de novo pathway in Pseudohalioglobus lutimaris

Class: Pyrimidine metabolism. Proteins placed by automatic annotation (unreviewed entries).

Sub-pathway: UDP from UMP (UMPK route)
Step 1 of 1: UMP kinase (EC 2.7.4.22). Genes: pyrH (C0039_04135, A0A2N5X7C8)
  UMP + ATP = UDP + ADP [RHEA:24400]

Sub-pathway: CTP from UDP
Step 2 of 2: CTP synthase (glutamine hydrolyzing) (EC 6.3.4.2). Genes: pyrG (C0039_14120, A0A2N5X0T7)
  UTP + L-glutamine + ATP + H2O = CTP + L-glutamate + ADP + phosphate + 2 H(+) [RHEA:26426]
  L-glutamine + H2O = L-glutamate + NH4(+) [RHEA:15889]
  UTP + NH4(+) + ATP = CTP + ADP + phosphate + 2 H(+) [RHEA:16597]
